Protein homeostasis > ubiquitin-proteasome system > ubiquitin-fold protein conjugation > ubiquitin conjugation (ubiquitylation) > ubiquitin-ligase E3 activities > RING-domain E3 ligase activities > RING-H2-class ligase activities > BTL-subclass ligase
Panicum hallii, MapMan bin assignment (PLAZA 5.0)

Identifier: 19.2.2.1.4.3.3.2
Parent bin: Protein homeostasis > ubiquitin-proteasome system > ubiquitin-fold protein conjugation > ubiquitin conjugation (ubiquitylation) > ubiquitin-ligase E3 activities > RING-domain E3 ligase activities > RING-H2-class ligase activities

Genes assigned to this bin (13):
Pahal.3G235500, Pahal.9G212600, Pahal.3G010266, Pahal.5G411600, Pahal.4G359900, Pahal.3G089900, Pahal.9G037500, Pahal.9G481900, Pahal.8G011100, Pahal.5G122600, Pahal.6G280800, Pahal.9G516100, Pahal.9G465000
